L-leucine biosynthesis in Chitinophaga rupis

Class: Amino-acid biosynthesis. Proteins placed by automatic annotation (unreviewed entries).

Sub-pathway: L-leucine from 3-methyl-2-oxobutanoate
Step 1 of 4: 2-isopropylmalate synthase (EC 2.3.3.13). Genes: leuA (SAMN04488505_103567, A0A1H7W5P7)
  3-methyl-2-oxobutanoate + acetyl-CoA + H2O = (2S)-2-isopropylmalate + CoA + H(+) [RHEA:21524]
Step 2 of 4: 3-isopropylmalate dehydratase (EC 4.2.1.33). Genes: SAMN04488505_10240 (A0A1H7PAY5), leuC (SAMN04488505_10239, A0A1H7PB77), leuD (SAMN04488505_103569, A0A1H7W626), leuC (SAMN04488505_103571, A0A1H7W6B7)
  (2R,3S)-3-isopropylmalate = (2S)-2-isopropylmalate [RHEA:32287]
Step 3 of 4: 3-isopropylmalate dehydrogenase (EC 1.1.1.85). Genes: leuB (SAMN04488505_10242, A0A1H7PBA5), leuB (SAMN04488505_103568, A0A1H7W602)
  (2R,3S)-3-isopropylmalate + NAD(+) = 4-methyl-2-oxopentanoate + CO2 + NADH [RHEA:32271]
Step 4 of 4: branched-chain-amino-acid transaminase (EC 2.6.1.42). Genes: ilvE (SAMN04488505_103644, A0A1H7WFS6), SAMN04488505_107278 (A0A1H8D036)
  L-valine + 2-oxoglutarate = 3-methyl-2-oxobutanoate + L-glutamate [RHEA:24813]
  L-leucine + 2-oxoglutarate = 4-methyl-2-oxopentanoate + L-glutamate [RHEA:18321]
  L-isoleucine + 2-oxoglutarate = (S)-3-methyl-2-oxopentanoate + L-glutamate [RHEA:24801]
